# Taurine and hypotaurine metabolism - Corynebacterium variabile
KEGG pathway cva00430
Organism: Corynebacterium variabile (Prokaryotes > Bacteria > Actinomycetota > Corynebacterium)
The steps and any description are KEGG's general ones. This genome's genes are matched to them by orthology.
Class: Metabolism > Metabolism of other amino acids

[Phosphate acetyltransferase-acetate kinase pathway, acetyl-CoA => acetate (module M00579, complete in this genome)]
1. Acetyl-CoA <=> Acetyl phosphate. Acetyl-CoA + Orthophosphate <=> CoA + Acetyl phosphate (R00230, EC 2.3.1.8). Catalysed by phosphate acetyltransferase: pta (CVAR_0455).
2. Acetyl phosphate <=> Acetate. ATP + Acetate <=> ADP + Acetyl phosphate (R00315, EC 2.7.2.1). Catalysed by acetate kinase: ack (CVAR_0456).

[Further reactions]
- L-Cysteate => Taurine. L-Cysteate <=> Taurine + CO2 (R01682, EC 4.1.1.15). Catalysed by glutamate decarboxylase: gadB (CVAR_2979).
- 2-Oxoglutarate + Taurine => L-Glutamate + Sulfoacetaldehyde. Taurine + 2-Oxoglutarate <=> Sulfoacetaldehyde + L-Glutamate (R01684, EC 2.6.1.55). Catalysed by taurine---2-oxoglutarate transaminase: CVAR_1681, CVAR_0997.
- 3-Sulfino-L-alanine => Hypotaurine. 3-Sulfino-L-alanine <=> Hypotaurine + CO2 (R02466, EC 4.1.1.15). Catalysed by glutamate decarboxylase: gadB.

[Compounds on the reference map, across all species]
Pyruvate; Acetyl-CoA; L-Glutamate; 2-Oxoglutarate; Acetate; L-Alanine; Acetaldehyde; Sulfite; L-Cysteine; Acetyl phosphate; Taurine; L-Cysteate; Hypotaurine; Sulfoacetaldehyde; 3-Sulfino-L-alanine; Cysteamine; Taurocyamine; N-Phosphotaurocyamine; Taurocholate; 2-Hydroxyethanesulfonate; 5-L-Glutamyl-taurine; Aminoacetaldehyde; Sulfoacetate; Sulfoacetyl-CoA

[Modules complete in this genome]
- Phosphate acetyltransferase-acetate kinase pathway, acetyl-CoA => acetate (M00579)

[Related pathways]
- Cysteine and methionine metabolism; Cyanoamino acid metabolism; Glutathione metabolism; Pyruvate metabolism; Sulfur metabolism
